EMBL GEMs Ndongobacter massiliensis Marseille P3170: genome-scale metabolic model of Ndongobacter massiliensis Marseille P3170
Built automatically with CarveMe from the RefSeq genome (Machado et al. 2018, PMID 30192979).

The model has 893 reactions, 710 metabolites and 368 genes. Metabolites by compartment: cytosol 501, periplasm 105, extracellular space 104.
The model file names no subsystems; reactions are grouped by the subsystem or pathway that their identifiers have in BiGG, VMH, KEGG or MetaCyc, so a group may be only a fragment of its pathway.

Subsystems (reactions, genes):
- Exchange and demand reactions: 103, 0
- Glycerophospholipid metabolism: 78, 8
- Transport, Inner Membrane: 75, 28
- Nucleotide Salvage Pathway: 63, 40
- Cofactor and Prosthetic Group Biosynthesis: 61, 34
- Transport: 53, 58
- Alternate Carbon Metabolism: 51, 40
- Membrane Lipid Metabolism: 38, 4
- Cell Envelope Biosynthesis: 35, 18
- Transport, extracellular: 30, 17
- Inorganic Ion Transport and Metabolism: 27, 16
- Transport, Outer Membrane Porin: 24, 0
- Glycolysis / Gluconeogenesis: 19, 25
- Methionine Metabolism: 16, 8
- Murein Recycling: 14, 13
- Reactions with no subsystem: 14, 8
- Purine and Pyrimidine Biosynthesis: 12, 14
- Arginine and proline metabolism: 12, 10
- Threonine and Lysine Metabolism: 11, 7
- Valine, leucine, and isoleucine metabolism: 9, 2
- Murein Biosynthesis: 9, 4
- Pentose phosphate pathway: 9, 15
- Cysteine Metabolism: 8, 7
- 4 hydroxyphenylacetate catabolism: 6, 1
- Butanoate metabolism: 6, 3
- Alanine and Aspartate Metabolism: 5, 5
- Folate Metabolism: 5, 4
- Glycine and Serine Metabolism: 5, 11
- Central Metabolism: 5, 4
- Amino acids and related molecules: 5, 3
- Lipids: 4, 1
- Pyruvate metabolism: 4, 4
- Nucleotide Metabolism: 4, 4
- NAD Metabolism: 4, 3
- Nitrogen metabolism: 3, 2
- Fatty acid synthesis: 3, 0
- Vitamins and Cofactor Biosynthesis: 3, 2
- Transport, Outer Membrane: 2, 0
- Fatty Acid Degradation: 2, 1
- Sulfur metabolism: 2, 0
- Aromatic Compound degradation: 2, 0
- Oxidative Phosphorylation: 2, 3
- Pyrimidine metabolism: 2, 2
- Polyprenyl Metabolism: 2, 1
- Galactose metabolism: 2, 0
- Glutamate metabolism: 2, 1
- Methylglyoxal Metabolism: 2, 3
- Glycine, serine, alanine, and threonine metabolism: 2, 1
- Biomass and maintenance functions: 2, 3
- Anaplerotic Reactions: 2, 2
- Respiration: 2, 2
- Aromatic Compounds Degradation, B Ketoadipate pathway: 1, 0
- Benzoate degradation: 1, 1
- Tyrosine metabolism: 1, 0
- Nucleotides: 1, 1
- IMP Biosynthesis: 1, 0
- Redox Metabolism: 1, 0
- ATP-driven transport: 1, 3
- Purine metabolism: 1, 0
- Glycerolipid metabolism: 1, 1
- Lysine biosynthesis: 1, 0
- Fatty Acid Metabolism: 1, 0
- Fructose and mannose metabolism: 1, 2
- Phosphate and sulfur: 1, 0
- Membrane bioenergetics: 1, 1
- Calvin cycle/Pentose phosphate pathway: 1, 0
- Nitrite metabolism: 1, 1
- Starch and sucrose metabolism: 1, 1
- Citric Acid Cycle: 1, 1
- Energy Metabolism: 1, 0
- Nicotinate and nicotinamide metabolism: 1, 1
- Nitrate Reduction Pathway: 1, 0
- Amino Acid Metabolism: 1, 1
- Histidine metabolism: 1, 1
- Starch metabolism: 1, 1
- Vitamin B6 metabolism: 1, 0
- Glyoxylate and dicarboxylate metabolism: 1, 0
- Oxidoreduction of electron transfer metabolites: 1, 0
- SUCC transport: 1, 1
- Tyrosine, Tryptophan, and Phenylalanine Metabolism: 1, 1
- Tryptophan metabolism: 1, 1
- Aminosugar metabolism: 1, 1
- Nucleotides and nucleic acids: 1, 0

Biomass reaction Biomass reaction: 0.000215957 10-Formyltetrahydrofolate + 0.497466 L-Alanine + 0.000215957 S-Adenosyl-L-methionine + 0.286451 L-Arginine + 0.233442 L-Asparagine + 0.233442 L-Aspartate + 52.4155 ATP + 0.00504062 Calcium + 0.00504062 Chloride + 0.000557809 Coenzyme A + 9.68419e-05 Co2+ + 0.129292 CTP + 0.000686609 Cu2+ + 0.0886878 L-Cysteine + 0.0253397 DATP + 0.0261638 DCTP + 0.0261638 DGTP + 0.0253397 DTTP + 0.000215957 Flavin adenine dinucleotide oxidized + 0.00650293 Fe2+ + 0.00756142 Fe3+ + 0.254849 L-Glutamine + 0.254849 L-Glutamate + 0.59329 Glycine + 0.208303 GTP + 47.0666 H2O + 0.0917461 L-Histidine + 0.281354 L-Isoleucine + 0.189029 Potassium + 0.436303 L-Leucine + 0.332324 L-Lysine + 0.148832 L-Methionine + 0.00840103 Magnesium + 0.000215957 5,10-Methylenetetrahydrofolate + 0.000669178 Mn2+ + 9.68419e-05 Menaquinol 8 + 0.00177318 Nicotinamide adenine dinucleotide + 0.000432883 Nicotinamide adenine dinucleotide phosphate + 0.179414 L-Phenylalanine + 0.214074 L-Proline + 0.000215957 Pyridoxal 5'-phosphate + 0.000215957 Riboflavin + 0.208977 L-Serine + 0.004201 Sulfate + 0.000215957 5,6,7,8-Tetrahydrofolate + 0.000215957 Thiamine diphosphate + 0.245675 L-Threonine + 0.0550478 L-Tryptophan + 0.133541 L-Tyrosine + 0.0968419 Undecaprenyl-diphospho-N-acetylmuramoyl-(N-acetylglucosamine)-L-ala-D-glu-meso-2,6-diaminopimeloyl-D-ala-D-ala + 0.139553 UTP + 0.409798 L-Valine + 0.000330231 Zinc => 52.2462 ADP + 52.2462 H+ + 52.242 Phosphate + 0.749462 Diphosphate